# ABC transporters - Candidatus Ruthia endofausta
KEGG pathway reo02010
Organism: Candidatus Ruthia endofausta (Prokaryotes > Bacteria > other Gammaproteobacteria > Ruthturnera)
Projected from a reference pathway through KEGG orthologs, so not all of it need apply to this organism.
Class: Environmental Information Processing > Membrane transport

The ATP-binding cassette (ABC) transporters form one of the largest known protein families, and are widespread in bacteria, archaea, and eukaryotes. They couple ATP hydrolysis to active transport of a wide variety of substrates such as ions, sugars, lipids, sterols, peptides, proteins, and drugs. The structure of a prokaryotic ABC transporter usually consists of three components; typically two integral membrane proteins each having six transmembrane segments, two peripheral proteins that bind and hydrolyze ATP, and a periplasmic (or lipoprotein) substrate-binding protein. Many of the genes for the three components form operons as in fact observed in many bacterial and archaeal genomes. On the other hand, in a typical eukaryotic ABC transporter, the membrane spanning protein and the ATP-binding protein are fused, forming a multi-domain protein with the membrane-spanning domain (MSD) and the nucleotide-binding domain (NBD).

Interactions and regulation (reference wiring, genes placed by orthology):
- Key: -> activation, -| inhibition, => induced expression, =| repressed expression, --- binding, -+- dissociation, ..> indirect effect, -/- lost interaction, ... state change.
- Fe3+ is linked to the complex of HUE58_03505 [afuC] + HUE58_03495 [afuB] + HUE58_03500 [afuA] (relation type not given)
- Lipoprotein is linked to the complex of HUE58_04220 [lolD] + HUE58_04215 [lolC_E_F] (relation type not given)
- Lipopolysaccharide is linked to the complex of lptB + lptG + lptF (relation type not given)
- Heme is linked to the complex of ccmA + ccmB + HUE58_03240 [ccmC] (relation type not given)
- Phospholipid is linked to HUE58_02885 [mlaC] (relation type not given)
- Zinc cation is linked to the complex of HUE58_06135 [znuC] + HUE58_03605 [znuB] + HUE58_00710 [znuA] (relation type not given)

Genes:
- HUE58_03500: extracellular solute-binding protein [K02012]
- HUE58_03495: iron ABC transporter permease [K02011]
- HUE58_03505: ABC transporter ATP-binding protein [K02010; EC 7.2.2.7]
- HUE58_02885: ABC transporter substrate-binding protein [K07323]
- HUE58_00710: zinc ABC transporter substrate-binding protein [K09815]
- HUE58_03605: metal ABC transporter permease [K09816]
- HUE58_06135: ATP-binding cassette domain-containing protein [K09817; EC 7.2.2.20]
- HUE58_04215: lipoprotein-releasing ABC transporter permease subunit [K09808]
- HUE58_04220: ATP-binding cassette domain-containing protein [K09810; EC 7.6.2.-]
- ccmD (HUE58_03235): heme exporter protein CcmD [K02196]
- HUE58_03240: heme ABC transporter permease [K02195]
- ccmB (HUE58_03630): heme exporter protein CcmB [K02194]
- ccmA (HUE58_03625): cytochrome c biogenesis heme-transporting ATPase CcmA [K02193; EC 7.6.2.5]
- lptF (HUE58_02080): LPS export ABC transporter permease LptF [K07091]
- lptG (HUE58_04565): LPS export ABC transporter permease LptG [K11720]
- lptB (HUE58_05000): LPS export ABC transporter ATP-binding protein [K06861; EC 7.5.2.5]
- msbA (HUE58_03315): lipid A export permease/ATP-binding protein MsbA [K11085; EC 7.5.2.6]
- HUE58_00690: ATP-binding cassette domain-containing protein [K12541]
